Phospholipid metabolism in Komagataeibacter diospyri

Class: Lipid metabolism. Proteins placed by automatic annotation (unreviewed entries).

Member: acyl phosphate:glycerol-3-phosphate acyltransferase (EC 2.3.1.275). Genes: plsY (MSKU9_1709, A0A4V0WNJ8)
  an acyl phosphate + sn-glycerol 3-phosphate = a 1-acyl-sn-glycero-3-phosphate + phosphate [RHEA:34075]
Member: phosphate acyltransferase (EC 2.3.1.274). Genes: plsX (MSKU9_1331, A0A4P5NNG0)
  a fatty acyl-[ACP] + phosphate = an acyl phosphate + holo-[ACP] [RHEA:42292]
